# SLAMF6
Organism: Callithrix jacchus

Receptors in cell-cell communication lists:
SLAMF6: listed by ConnectomeDB2025; inferred from the human pair; PMID 15153464